(R)-pantothenate biosynthesis in Rivibacter subsaxonicus

Class: Cofactor biosynthesis. Proteins placed by automatic annotation (unreviewed entries).

Sub-pathway: (R)-pantoate from 3-methyl-2-oxobutanoate
Step 1 of 2: 3-methyl-2-oxobutanoate hydroxymethyltransferase (EC 2.1.2.11). Genes: panB (EV670_3723, A0A4Q7V6U8)
  (6R)-5,10-methylene-5,6,7,8-tetrahydrofolate + 3-methyl-2-oxobutanoate + H2O = 2-dehydropantoate + (6S)-5,6,7,8-tetrahydrofolate [RHEA:11824]
Step 2 of 2: 2-dehydropantoate 2-reductase (EC 1.1.1.169). Genes: EV670_2298 (A0A4Q7VP51), EV670_0854 (A0A4Q7W1U6)
  (R)-pantoate + NADP(+) = 2-dehydropantoate + NADPH + H(+) [RHEA:16233]

Sub-pathway: (R)-pantothenate from (R)-pantoate and beta-alanine
Step 1 of 1: pantoate--beta-alanine ligase (AMP-forming) (EC 6.3.2.1). Genes: panC (EV670_3724, A0A4Q7V9I1)
  (R)-pantoate + beta-alanine + ATP = (R)-pantothenate + AMP + diphosphate + H(+) [RHEA:10912]
